CDP-diacylglycerol biosynthesis in Pseudomonas guineae

Class: Phospholipid metabolism. Proteins placed by automatic annotation (unreviewed entries).

Sub-pathway: CDP-diacylglycerol from sn-glycerol 3-phosphate
Step 1 of 3: glycerol-3-phosphate 1-O-acyltransferase (EC 2.3.1.15). Genes: plsB (SAMN05216206_0501, A0A1I3DG72)
  sn-glycerol 3-phosphate + an acyl-CoA = a 1-acyl-sn-glycero-3-phosphate + CoA [RHEA:15325]
Step 2 of 3: 1-acylglycerol-3-phosphate O-acyltransferase (EC 2.3.1.51). Genes: SAMN05216206_2591 (A0A1I3JS23)
  a 1-acyl-sn-glycero-3-phosphate + an acyl-CoA = a 1,2-diacyl-sn-glycero-3-phosphate + CoA [RHEA:19709]
Step 3 of 3: phosphatidate cytidylyltransferase (EC 2.7.7.41). Genes: SAMN05216206_0405 (A0A1I3D8L9)
  a 1,2-diacyl-sn-glycero-3-phosphate + CTP + H(+) = a CDP-1,2-diacyl-sn-glycerol + diphosphate [RHEA:16229]
